Type X secretion system in Rhodoblastus SSC7

Genome GCA_013693735.1 (Alphaproteobacteria); 1 of 6 orthologous groups present.

- ChiX, Type X secretion system peptidoglycan hydrolase component ChiX (COG6078): HZY79_12155 (QLP97973.1, 249 aa)
Not found in this genome: ChiW (COG6077), ChiY (COG6079), ChiZ (COG6080), LydA (COG6081), ZliS (COG3926)
